Organism: Usitatibacter rugosus. Proteins placed by automatic annotation (unreviewed entries).

Member: phosphatidylglycerol--prolipoprotein diacylglyceryl transferase (EC 2.5.1.145). Genes: lgt (DSM104443_00223, A0A6M4GU86)
  L-cysteinyl-[prolipoprotein] + a 1,2-diacyl-sn-glycero-3-phospho-(1'-sn-glycerol) = an S-1,2-diacyl-sn-glyceryl-L-cysteinyl-[prolipoprotein] + sn-glycerol 1-phosphate + H(+) [RHEA:56712]

Pathway: lipoprotein biosynthesis (diacylglyceryl transfer) (protein modification) in Usitatibacter rugosus.
